EMBL GEMs Stenotrophomonas acidaminiphila ZAC14D2 NAIMI4 2: genome-scale metabolic model of Stenotrophomonas acidaminiphila ZAC14D2 NAIMI4 2
Built automatically with CarveMe from the RefSeq genome (Machado et al. 2018, PMID 30192979).

The model has 1511 reactions, 1096 metabolites and 708 genes. Metabolites by compartment: cytosol 790, periplasm 179, extracellular space 127.
The model file names no subsystems; reactions are grouped by the subsystem or pathway that their identifiers have in BiGG, VMH, KEGG or MetaCyc, so a group may be only a fragment of its pathway.

Subsystems (reactions, genes):
- Cofactor and Prosthetic Group Biosynthesis: 139, 116
- Glycerophospholipid metabolism: 132, 16
- Exchange and demand reactions: 128, 0
- Transport, Inner Membrane: 115, 44
- Cell Envelope Biosynthesis: 94, 37
- Nucleotide Salvage Pathway: 86, 52
- Alternate Carbon Metabolism: 58, 47
- Transport, Outer Membrane Porin: 54, 3
- Membrane Lipid Metabolism: 53, 27
- Transport: 48, 46
- Transport, extracellular: 37, 21
- Inorganic Ion Transport and Metabolism: 34, 28
- Arginine and proline metabolism: 30, 21
- Murein Recycling: 29, 18
- Oxidative Phosphorylation: 26, 43
- PHAs Metabolism: 24, 2
- Transport, Outer Membrane: 21, 10
- Purine and Pyrimidine Biosynthesis: 21, 21
- Lipopolysaccharide Biosynthesis / Recycling: 21, 16
- Valine, leucine, and isoleucine metabolism: 19, 12
- Tyrosine, Tryptophan, and Phenylalanine Metabolism: 19, 18
- Reactions with no subsystem: 19, 14
- Lysine metabolism: 16, 8
- Glycolysis / Gluconeogenesis: 16, 17
- Histidine metabolism: 16, 17
- Methionine Metabolism: 15, 17
- Folate Metabolism: 14, 14
- Pentose phosphate pathway: 14, 13
- Pyruvate metabolism: 12, 16
- Threonine and Lysine Metabolism: 12, 14
- Murein Biosynthesis: 12, 8
- Cysteine Metabolism: 11, 16
- Citric Acid Cycle: 10, 13
- Glycine and Serine Metabolism: 8, 8
- Alanine and Aspartate Metabolism: 7, 11
- Amino acids and related molecules: 7, 4
- Tyrosine metabolism: 6, 4
- Lipids: 6, 3
- Vitamins and Cofactor Biosynthesis: 6, 4
- Anaplerotic Reactions: 6, 5
- 4 hydroxyphenylacetate catabolism: 5, 1
- Glutamate metabolism: 5, 7
- NAD Metabolism: 5, 4
- Nitrogen metabolism: 4, 3
- Methylglyoxal Metabolism: 4, 4
- Valine, leucine and isoleucine degradation: 4, 2
- Fatty Acid Degradation: 3, 3
- Butanoate metabolism: 3, 2
- Nucleotide Metabolism: 3, 3
- Aromatic Compound degradation: 3, 1
- Pyrimidine metabolism: 3, 3
- Fatty acid activation: 3, 1
- Galactose metabolism: 3, 0
- Glycine, serine, alanine, and threonine metabolism: 3, 2
- Mannan Metabolism: 3, 1
- Nucleotides: 2, 3
- Purine synthesis: 2, 1
- TCA cycle: 2, 2
- Glycerolipid metabolism: 2, 1
- Purine metabolism: 2, 0
- Membrane bioenergetics: 2, 1
- Folate biosynthesis: 2, 1
- Riboflavin metabolism: 2, 3
- Fructose and mannose metabolism: 2, 1
- Terpenoid backbone biosynthesis: 2, 2
- Mannitol Metabolism: 2, 0
- Biomass and maintenance functions: 2, 3
- Amino Acid Metabolism: 2, 1
- Gluconeogenesis: 2, 1
- Respiration: 2, 2
- Sulfur metabolism: 2, 2
- Nucleotides and nucleic acids: 1, 0
- Coenzymes and prosthetic groups: 1, 1
- IMP Biosynthesis: 1, 2
- Stickland Reaction: 1, 0
- Redox Metabolism: 1, 1
- Alternate Carbon and Nitrogen source, Amines and Polyamines Metabolism: 1, 0
- Other Amino Acid Metabolism: 1, 1
- Glycine, serine and threonine metabolism: 1, 1
- Secondary transporters: 1, 0
- Carbohydrates and related molecules: 1, 0
- Glyoxylate Metabolism: 1, 1
- Glutathione metabolism: 1, 3
- Citrate cycle (TCA cycle): 1, 1
- Channel-type facilitator: 1, 4
- Starch and sucrose metabolism: 1, 1
- Energy Metabolism: 1, 1
- Other: 1, 0
- Central Metabolism: 1, 2
- Aromatic Acid Breakdown: 1, 1
- Fatty Acid Metabolism: 1, 0
- Vitamin B6 metabolism: 1, 2
- Phosphate and sulfur: 1, 2
- Lipopolysaccharide biosynthesis: 1, 0
- Cofactor and Prosthetic Group Metabolism: 1, 4

Biomass reaction Biomass reaction: 0.000215957 10-Formyltetrahydrofolate + 0.497466 L-Alanine + 0.000215957 S-Adenosyl-L-methionine + 0.286451 L-Arginine + 0.233442 L-Asparagine + 0.233442 L-Aspartate + 52.4155 ATP + 0.00504062 Calcium + 0.00504062 Chloride + 0.000557809 Coenzyme A + 9.68419e-05 Co2+ + 0.129292 CTP + 0.000686609 Cu2+ + 0.0886878 L-Cysteine + 0.0253397 DATP + 0.0261638 DCTP + 0.0261638 DGTP + 0.0253397 DTTP + 0.000215957 Flavin adenine dinucleotide oxidized + 0.00650293 Fe2+ + 0.00756142 Fe3+ + 0.254849 L-Glutamine + 0.254849 L-Glutamate + 0.59329 Glycine + 0.208303 GTP + 47.0666 H2O + 0.0917461 L-Histidine + 0.281354 L-Isoleucine + 0.189029 Potassium + 0.436303 L-Leucine + 0.332324 L-Lysine + 0.148832 L-Methionine + 0.00840103 Magnesium + 0.000215957 5,10-Methylenetetrahydrofolate + 0.000669178 Mn2+ + 9.68419e-05 Menaquinol 8 + 0.00177318 Nicotinamide adenine dinucleotide + 0.000432883 Nicotinamide adenine dinucleotide phosphate + 0.179414 L-Phenylalanine + 0.214074 L-Proline + 0.000215957 Pyridoxal 5'-phosphate + 0.000215957 Riboflavin + 0.208977 L-Serine + 0.004201 Sulfate + 0.000215957 5,6,7,8-Tetrahydrofolate + 0.000215957 Thiamine diphosphate + 0.245675 L-Threonine + 0.0550478 L-Tryptophan + 0.133541 L-Tyrosine + 0.0968419 Undecaprenyl-diphospho-N-acetylmuramoyl-(N-acetylglucosamine)-L-ala-D-glu-meso-2,6-diaminopimeloyl-D-ala-D-ala + 0.139553 UTP + 0.409798 L-Valine + 0.000330231 Zinc => 52.2462 ADP + 52.2462 H+ + 52.242 Phosphate + 0.749462 Diphosphate